# Nucleotide excision repair - Mycobacterium vicinigordonae
KEGG pathway mgor03420
Organism: Mycobacterium vicinigordonae (Prokaryotes > Bacteria > Actinomycetota > Mycobacterium)
Genes are placed on KEGG's reference pathway by orthology. The organism may not use every step.
Class: Genetic Information Processing > Replication and repair

Nucleotide excision repair (NER) is a mechanism to recognize and repair bulky DNA damage caused by compounds, environmental carcinogens, and exposure to UV-light. In humans hereditary defects in the NER pathway are linked to at least three diseases: xeroderma pigmentosum (XP), Cockayne syndrome (CS), and trichothiodystrophy (TTD). The repair of damaged DNA involves at least 30 polypeptides within two different sub-pathways of NER known as transcription-coupled repair (TCR-NER) and global genome repair (GGR-NER). TCR refers to the expedited repair of lesions located in the actively transcribed strand of genes by RNA polymerase II (RNAP II). In GGR-NER the first step of damage recognition involves XPC-hHR23B complex together with XPE complex (in prokaryotes, uvrAB complex). The following steps of GGR-NER and TCR-NER are similar.

Genes:
  mfd (H0P51_22820): transcription-repair coupling factor [K03723; EC 5.6.2.4]
  uvrA (H0P51_13230): excinuclease ABC subunit UvrA [K03701]
  uvrB (H0P51_13200): excinuclease ABC subunit B [K03702]
  uvrC (H0P51_12090): excinuclease ABC subunit UvrC [K03703]
  H0P51_06755: ATP-dependent helicase [K03657; EC 5.6.2.4]
  H0P51_06780: ATP-dependent DNA helicase UvrD2 [K03657; EC 5.6.2.4]
  pcrA (H0P51_23390): DNA helicase PcrA [K03657; EC 5.6.2.4]
  polA (H0P51_13140): DNA polymerase I [K02335; EC 2.7.7.7]
  ligA (H0P51_09285): NAD-dependent DNA ligase LigA [K01972; EC 6.5.1.2]
  H0P51_23925: DEAD/DEAH box helicase [K10843; EC 5.6.2.4]
